Pathway: Penicillin and cephalosporin biosynthesis - Amycolatopsis methanolica
KEGG pathway amq00311
Organism: Amycolatopsis methanolica (Prokaryotes > Bacteria > Actinomycetota > Amycolatopsis)
Projected from a reference pathway through KEGG orthologs, so not all of it need apply to this organism.
Class: Metabolism > Biosynthesis of other secondary metabolites

Penicillins (Penams) and cephalosporins (cephems) are beta-lactam antibiotics containing 6-aminopenicillanate (6-APA) and 7-aminocephalosporanate (7-ACA) nuclei, respectively. 6-APA and 7-ACA are key intermediates for a variety of semisynthetic penicillin and cephalosporin derivatives. Penicillins are produced only by fungi, while cephalosporins (including cephamycins) are produced by fungi and bacteria. Both antibiotics are synthesized from L-2-aminoadipate, L-cysteine and L-valine through a common pathway. It starts with the condensation of these three amino acids by the non-ribosomal peptide synthetase to form the tripeptide delta-(L-2-aminoadipyl)-L-cysteinyl-D-valine (ACV). The linear ACV tripeptide is then converted to bicyclic isopenicillin N by isopenicillin N synthase, in which the beta-lactam ring is formed. Isopenicillin N is the branch point of penicillin and cephalosporin pathways.

Reactions:
Cephalosporin C => Deacetylcephalosporin C. Cephalosporin C + H2O <=> Deacetylcephalosporin C + Acetate (R03062, EC 3.1.1.41). Catalysed by cephalosporin-C deacetylase: AMETH_5316.
Penicillin => 6-Aminopenicillanate. Penicillin + H2O <=> Carboxylate + 6-Aminopenicillanate (R02170, EC 3.5.1.11). Catalysed by penicillin G amidase: AMETH_4626.
Penicillin => Penicilloic acid. Penicillin + H2O <=> Penicilloic acid (R06363, EC 3.5.2.6). Catalysed by beta-lactamase class A: penP (AMETH_2276), ampC (AMETH_2278).

Other genes on the map:
AMETH_1328: peptidase C45, acyl-coenzyme A/6-aminopenicillanic acid acyl-transferase [K19200]

Compounds on the reference map, across all species:
L-Cysteine; L-Valine; Penicillin; Cephalosporin C; L-2-Aminoadipate; 6-Aminopenicillanate; Deacetylcephalosporin C; (7R)-7-(5-Carboxy-5-oxopentanoyl)aminocephalosporinate; delta-(L-2-Aminoadipyl)-L-cysteinyl-D-valine; Isopenicillin N; Penicillin N; Deacetoxycephalosporin C; Cephamycin C; Penicilloic acid; O-Carbamoyl-deacetylcephalosporin C; 7a-Hydroxy-O-carbamoyl-deacetylcephalosporin C; 7-Aminocephalosporanic acid; (7R)-7-(4-Carboxybutanamido)cephalosporanate

Related pathways:
Lysine degradation
